Heme and Siroheme biosynthesis in Glycine max

Organism: Glycine max. PlantSEED functional roles with their genes and reactions; genes were assigned by protein similarity to curated Arabidopsis enzymes.

Sirohydrochlorin ferrochelatase (EC 4.99.1.4)
  genes: Glyma.05G004900.1, Glyma.19G005500.1
  2 H+ + Siroheme <=> Sirohydrochlorin + Fe+2
Ferrochelatase, protoheme ferro-lyase (EC 4.99.1.1)
  genes: Glyma.06G051100.1, Glyma.04G050400.1, Glyma.06G159900.1, Glyma.08G005000.1, Glyma.04G205600.1, Glyma.05G197600.1
  Protoporphyrin + Fe+2 <=> Heme + 2 H+
Heme O synthase, protoheme IX farnesyltransferase (EC 2.5.1.-) COX10-CtaB
  genes: Glyma.20G243400.1
  H2O + Heme + Farnesyldiphosphate <=> PPi + hemeO
Uroporphyrinogen III decarboxylase (EC 4.1.1.37)
  genes: Glyma.13G269900.1, Glyma.12G229700.1, Glyma.11G235400.1, Glyma.18G021500.1
  4 H+ + UroporphyrinogenIII => 4 CO2 + CoproporphyrinogenIII
Coproporphyrinogen III oxidase, aerobic (EC 1.3.3.3)
  genes: Glyma.14G003200.1
  O2 + 2 H+ + CoproporphyrinogenIII => 2 H2O + 2 CO2 + ProtoporphyrinogenIX
Protoporphyrinogen IX oxidase, aerobic, HemY (EC 1.3.3.4)
  genes: Glyma.19G087600.1, Glyma.02G007200.1, Glyma.10G138600.1
  3 O2 + 2 ProtoporphyrinogenIX <=> 6 H2O + 2 Protoporphyrin
Uroporphyrinogen-III methyltransferase (EC 2.1.1.107)
  genes: Glyma.15G270200.1, Glyma.08G150800.1
  S-Adenosyl-L-methionine + Precorrin 1 <=> S-Adenosyl-homocysteine + Precorrin 2
  S-Adenosyl-L-methionine + UroporphyrinogenIII <=> S-Adenosyl-homocysteine + H+ + Precorrin 1

Class: Cofactors

MetaCyc pathways covered: heme b biosynthesis I (aerobic)